Organism: Amphibacillus marinus. Proteins placed by automatic annotation (unreviewed entries).

Sub-pathway: adenosylcobalamin from cob(II)yrinate a,c-diamide
Step 2 of 7: corrinoid adenosyltransferase (EC 2.5.1.17). Genes: SAMN04488134_110123 (A0A1H8RL77)
  2 cob(II)yrinate a,c diamide + reduced [electron-transfer flavoprotein] + 2 ATP = 2 adenosylcob(III)yrinate a,c-diamide + 2 triphosphate + oxidized [electron-transfer flavoprotein] + 3 H(+) [RHEA:11528]
  2 cob(II)alamin + reduced [electron-transfer flavoprotein] + 2 ATP = 2 adenosylcob(III)alamin + 2 triphosphate + oxidized [electron-transfer flavoprotein] + 3 H(+) [RHEA:28671]

Pathway: adenosylcobalamin biosynthesis (cofactor biosynthesis) in Amphibacillus marinus.
